Organism: Ricinus communis. PlantSEED functional roles with their genes and reactions; genes were assigned by protein similarity to curated Arabidopsis enzymes.

UTP--glucose-1-phosphate uridylyltransferase (EC 2.7.7.9)
  genes: 30171.m000423
  UTP + H+ + Glucose-1-phosphate <=> PPi + UDP-glucose
Enolase (EC 4.2.1.11)
  genes: 29751.m001807, 29092.m000447, 30147.m014180, 30174.m009039
  2-Phospho-D-glycerate <=> H2O + Phosphoenolpyruvate
Pyruvate kinase (EC 2.7.1.40)
  genes: 29827.m002563, 30169.m006558, 29815.m000503, 28448.m000357, 29844.m003195, 30099.m001687, 30099.m001688, 28842.m000927, 29950.m001161, 30131.m07299
  ATP + Pyruvate <=> ADP + Phosphoenolpyruvate + H+
L-lactate dehydrogenase (EC 1.1.1.27)
  genes: 29636.m000769, 29636.m000768
  NAD + L-Lactate <=> NADH + Pyruvate + H+
Pyruvate decarboxylase (EC 4.1.1.1)
  genes: 29601.m000442, 30138.m003964, 30138.m003963, 29900.m001589
  Pyruvate + H+ => CO2 + Acetaldehyde
Alcohol dehydrogenase (EC 1.1.1.1)
  genes: 30068.m002628, 27436.m000284, 30170.m014270, 29801.m003094, 29970.m000989, 28109.m000042, 28109.m000044, 28978.m000042, 27423.m000049, 27985.m000881, 28353.m000053, 27985.m000885
  NAD + Ethanol <=> NADH + H+ + Acetaldehyde
2,3-bisphosphoglycerate-dependent phosphoglycerate mutase (EC 5.4.2.11)
  genes: 29908.m005996
  2-Phospho-D-glycerate <=> 3-Phosphoglycerate
2,3-bisphosphoglycerate-independent phosphoglycerate mutase (EC 5.4.2.12)
  genes: 30167.m000859, 30073.m002196
  2-Phospho-D-glycerate <=> 3-Phosphoglycerate
Phosphoglycerate kinase (EC 2.7.2.3)
  genes: 30169.m006297, 30169.m006296
  ATP + 3-Phosphoglycerate <=> ADP + 1,3-Bisphospho-D-glycerate
NAD-dependent glyceraldehyde-3-phosphate dehydrogenase (EC 1.2.1.12)
  genes: 30169.m006270, 30147.m013783, 30190.m010986, 30131.m006931, 30170.m013796
  NAD + Phosphate + Glyceraldehyde3-phosphate <=> NADH + H+ + 1,3-Bisphospho-D-glycerate
Hexokinase (EC 2.7.1.1)
  genes: 30169.m006483, 29912.m005437, 30146.m003501
  ATP + beta-D-Glucose <=> ADP + H+ + beta-D-Glucose 6-phosphate
  ATP + MANNOSE <=> ADP + H+ + D-mannose-6-phosphate
  ATP + alpha-D-Galactose <=> ADP + H+ + D-Galactose 1-phosphate
  ATP + alpha-D-Glucose <=> ADP + H+ + alpha-D-Glucose 6-phosphate
  ATP + beta-D-Fructose <=> ADP + H+ + beta-D-Fructose 6-phosphate
Glucose-6-phosphate isomerase (EC 5.3.1.9)
  genes: 29908.m006236, 30170.m014025
  beta-D-Glucose 6-phosphate <=> D-fructose-6-phosphate
  alpha-D-Glucose 6-phosphate <=> beta-D-Fructose 6-phosphate
Fructose-bisphosphate aldolase class I (EC 4.1.2.13)
  genes: 30131.m007128, 28623.m000391, 29660.m000779, 30154.m001149, 29988.m000122, 29092.m000460
  beta-D-Fructose 1,6-bisphosphate <=> Glycerone-phosphate + Glyceraldehyde3-phosphate
  Sedoheptulose 1,7-bisphosphate <=> Glycerone-phosphate + D-Erythrose4-phosphate
Triosephosphate isomerase (EC 5.3.1.1)
  genes: 29711.m000323, 27383.m000156, 32915.m000014
  Glyceraldehyde3-phosphate <=> Glycerone-phosphate
Phosphoglucomutase (EC 5.4.2.2)
  genes: 29692.m000529, 30147.m014138
  Glucose-1-phosphate <=> alpha-D-Glucose 6-phosphate
Sugar-terminal-phosphatase (EC 3.1.3.9/ EC 3.1.3.58)
  genes: 29628.m000769, 29628.m000768, 29794.m003415
  H2O + alpha-D-Glucose 6-phosphate => Phosphate + alpha-D-Glucose
Sucrose-phosphate synthase (EC 2.4.1.14)
  genes: 29904.m002903, 29848.m004599, 28543.m000384, 30074.m001336
  UDP-glucose + beta-D-Fructose 6-phosphate <=> UDP + H+ + 6-Phosphosucrose
Sucrose-phosphate phosphatase (EC 3.1.3.24)
  genes: 29333.m001085, 29852.m002019
  H2O + 6-Phosphosucrose => Phosphate + Sucrose
Sucrose alpha-glucosidase, alkaline/neutral invertase (EC 3.2.1.26)
  genes: 29889.m003349, 30128.m008935, 29766.m000116, 29791.m000546, 29728.m000799, 30170.m014184, 29711.m000330, 29836.m000583, 56962.m000054
  H2O + Sucrose => alpha-D-Glucose + beta-D-Fructose
Fructokinase (EC 2.7.1.4)
  genes: 30174.m008935, 30147.m014136, 28609.m000204, 29569.m000151, 35400.m000021, 30204.m001759
  ATP + beta-D-Fructose <=> ADP + H+ + beta-D-Fructose 6-phosphate
6-phosphofructokinase (EC 2.7.1.11)
  genes: 27749.m000346, 29836.m000568, 29794.m003374, 30147.m014328, 29912.m005351, 30146.m003489
  ATP + beta-D-Fructose 6-phosphate <=> ADP + H+ + beta-D-Fructose 1,6-bisphosphate
Fructose-1,6-bisphosphatase, type I (EC 3.1.3.11)
  genes: 29576.m000229, 27798.m000608, 29506.m000172
  H2O + beta-D-Fructose 1,6-bisphosphate <=> Phosphate + beta-D-Fructose 6-phosphate
Sucrose synthase (EC 2.4.1.13)
  genes: 29739.m003693, 29660.m000761, 29726.m004086, 29951.m000143, 29986.m001646
  UDP-glucose + beta-D-Fructose <=> UDP + H+ + Sucrose

PlantSEED subsystem: Sucrose metabolism.
Class: Carbohydrates
MetaCyc pathways covered: sucrose degradation II (sucrose synthase); pyruvate fermentation to lactate; glycolysis II (from fructose 6-phosphate); pyruvate fermentation to ethanol II; sucrose degradation III (sucrose invertase); sucrose biosynthesis I (from photosynthesis)